Organism: Oryza alta
Source: MapMan bin assignment (PLAZA 5.0)

Genes assigned to this bin (1):
- GWHGAZTO006758

MapMan bin: Photosynthesis > photophosphorylation > chlororespiration > NADH dehydrogenase-like (NDH) complex > subcomplex B > component PnsB5/NDH18
Identifier: 1.1.8.1.3.5
Parent bin: Photosynthesis > photophosphorylation > chlororespiration > NADH dehydrogenase-like (NDH) complex > subcomplex B
